A KEGG organism pathway
Organism: Chitinophaga pollutisoli (Prokaryotes > Bacteria > Bacteroidota > Chitinophaga)
Derived from the reference map by orthology, which does not show that the pathway is active here.
Only part of this genome's gene assignments is listed here.

## Reaction sequence 1 (genes listed for only part of it)
Step 1: CO2 + D-Ribulose 1,5-bisphosphate => 3-Phospho-D-glycerate. Reaction R00024.
Step 2: 3-Phospho-D-glycerate => 3-Phospho-D-glyceroyl phosphate. Reaction R01512.
Step 3: 3-Phospho-D-glyceroyl phosphate => D-Glyceraldehyde 3-phosphate. D-Glyceraldehyde 3-phosphate + Orthophosphate + NAD+ <=> 3-Phospho-D-glyceroyl phosphate + NADH + H+ (R01061, EC 1.2.1.12). Catalysed by glyceraldehyde 3-phosphate dehydrogenase (phosphorylating): gap (WJU16_16830).
Step 4: D-Glyceraldehyde 3-phosphate <=> Glycerone phosphate (R01015, EC 5.3.1.1). Catalysed by triosephosphate isomerase (TIM): tpiA (WJU16_21555).
Step 5: D-Glyceraldehyde 3-phosphate + Glycerone phosphate => D-Fructose 1,6-bisphosphate. D-Fructose 1,6-bisphosphate <=> Glycerone phosphate + D-Glyceraldehyde 3-phosphate (R01068, EC 4.1.2.13). Catalysed by fructose-bisphosphate aldolase, class II: fbaA (WJU16_00430).
Step 6: D-Fructose 1,6-bisphosphate => D-Fructose 6-phosphate. D-Fructose 1,6-bisphosphate + H2O <=> D-Fructose 6-phosphate + Orthophosphate (R00762, EC 3.1.3.11). Catalysed by fructose-1,6-bisphosphatase I: fbp (WJU16_02245), fbp (WJU16_05480).
Step 7: D-Fructose 6-phosphate + D-Glyceraldehyde 3-phosphate => D-Erythrose 4-phosphate + D-Xylulose 5-phosphate. Reaction R01067.
Step 8: D-Erythrose 4-phosphate + Glycerone phosphate => Sedoheptulose 1,7-bisphosphate. Sedoheptulose 1,7-bisphosphate <=> Glycerone phosphate + D-Erythrose 4-phosphate (R01829, EC 4.1.2.13). Catalysed by fructose-bisphosphate aldolase, class II: fbaA.
Step 9: From the product of step 7: D-Erythrose 4-phosphate + D-Fructose 6-phosphate => Sedoheptulose 7-phosphate + D-Glyceraldehyde 3-phosphate. Sedoheptulose 7-phosphate + D-Glyceraldehyde 3-phosphate <=> D-Erythrose 4-phosphate + D-Fructose 6-phosphate (R08575, EC 2.2.1.2). Catalysed by transaldolase: fsa (WJU16_18775).
Step 10: From the product of step 8: Sedoheptulose 1,7-bisphosphate => Sedoheptulose 7-phosphate. Reaction R01845.
Step 11: Sedoheptulose 7-phosphate + D-Glyceraldehyde 3-phosphate => D-Ribose 5-phosphate + D-Xylulose 5-phosphate. Reaction R01641.
Step 12: D-Ribose 5-phosphate <=> D-Ribulose 5-phosphate (R01056, EC 5.3.1.6). Catalysed by ribose 5-phosphate isomerase A: rpiA (WJU16_05235); ribose 5-phosphate isomerase B: rpiB (WJU16_11655).
Step 13: From the product of step 11: D-Xylulose 5-phosphate => D-Ribulose 5-phosphate. D-Ribulose 5-phosphate <=> D-Xylulose 5-phosphate (R01529, EC 5.1.3.1). Catalysed by ribulose-phosphate 3-epimerase: rpe (WJU16_02520).
Step 14: D-Ribulose 5-phosphate => D-Ribulose 1,5-bisphosphate. Reaction R01523.

## Further reactions
* Oxaloacetate => (S)-Malate. (S)-Malate + NAD+ <=> Oxaloacetate + NADH + H+ (R00342, EC 1.1.1.37). Catalysed by malate dehydrogenase: mdh (WJU16_18630).
* Oxaloacetate => Phosphoenolpyruvate. ATP + Oxaloacetate <=> ADP + Phosphoenolpyruvate + CO2 (R00341, EC 4.1.1.49). Catalysed by phosphoenolpyruvate carboxykinase (ATP): pckA (WJU16_17455).
* (S)-Malate <=> Pyruvate + CO2. (S)-Malate + NADP+ <=> Pyruvate + CO2 + NADPH + H+ (R00216, EC 1.1.1.40). Catalysed by malate dehydrogenase (oxaloacetate-decarboxylating)(NADP+): WJU16_05355.

Name of this pathway: Carbon fixation in photosynthetic organisms - Chitinophaga pollutisoli
KEGG pathway cpol00710
Class: Metabolism > Energy metabolism
